Pyrimidine salvage in Candidatus Sneabacter namystus

Genome GCF_008189685.1 (Alphaproteobacteria); 1 of 11 orthologous groups present.

- NrdB, Ribonucleotide reductase beta subunit (COG0208; EC 1.17.4.1): FZC37_RS02770 (WP_148952192.1, 333 aa)
  a 2'-deoxyribonucleoside 5'-diphosphate + [thioredoxin]-disulfide + H2O = a ribonucleoside 5'-diphosphate + [thioredoxin]-dithiol
Not found in this genome: Cdd (COG0295), SsnA (COG0402), Upp (COG0035), PyrR (COG2065), Udk (COG0572), DeoA (COG0213), NrdA (COG0209), Tdk (COG1435), Udp (COG2820), URH1 (COG1957)
